Organism: Desulfovibrio desulfuricans IC1, genome GCF_017815575.1 (Thermodesulfobacteriota); 1 of 2 orthologous groups of one pathway present.

- AsnB, Asparagine synthetase B (glutamine-hydrolyzing) (COG0367; EC 6.3.5.4): J8J02_RS13350 (WP_209818213.1, 638 aa)
  L-aspartate + L-glutamine + ATP + H2O = L-asparagine + L-glutamate + AMP + diphosphate + H(+)
Not found in this genome: AsnA (COG2502)

Pathway or system: Asparagine biosynthesis.
